Organism: Amborella trichopoda
Source: MapMan bin assignment (PLAZA 5.0)

Genes assigned to this bin (1):
- ATR0810G182

MapMan bin: Multi-process regulation > circadian clock system > light-dependent circadian clock regulator (XCT)
Identifier: 27.1.9
Parent bin: Multi-process regulation > circadian clock system
